Galactose metabolism in Streptococcus peroris ATCC 700780

Class: Carbohydrate metabolism. Proteins placed by automatic annotation (unreviewed entries).

Member: galactokinase (EC 2.7.1.6). Genes: galK (HMPREF9180_1253, E8KCP8)
  alpha-D-galactose + ATP = alpha-D-galactose 1-phosphate + ADP + H(+) [RHEA:13553]
Member: UDP-glucose--hexose-1-phosphate uridylyltransferase (EC 2.7.7.12). Genes: galT (HMPREF9180_1252, E8KCP7)
  alpha-D-galactose 1-phosphate + UDP-alpha-D-glucose = alpha-D-glucose 1-phosphate + UDP-alpha-D-galactose [RHEA:13989]
Member: UDP-glucose 4-epimerase (EC 5.1.3.2). Genes: galE (HMPREF9180_1083, E8KC78)
  UDP-alpha-D-glucose = UDP-alpha-D-galactose [RHEA:22168]
